Organism: Paragemmobacter kunshanensis. Proteins placed by automatic annotation (unreviewed entries).

Sub-pathway: N(2)-acetyl-L-ornithine from L-glutamate
Step 1 of 4: amino-acid N-acetyltransferase (EC 2.3.1.1); glutamate N-acetyltransferase (EC 2.3.1.35). Genes: argJ (G5V65_10005, A0A6M1U9N5)
  L-glutamate + acetyl-CoA = N-acetyl-L-glutamate + CoA + H(+) [RHEA:24292]
  N(2)-acetyl-L-ornithine + L-glutamate = N-acetyl-L-glutamate + L-ornithine [RHEA:15349]
Step 2 of 4: acetylglutamate kinase (EC 2.7.2.8). Genes: argB (G5V65_07600, A0A6M1TLC5)
  N-acetyl-L-glutamate + ATP = N-acetyl-L-glutamyl 5-phosphate + ADP [RHEA:14629]
Step 3 of 4: N-acetyl-gamma-glutamyl-phosphate reductase (EC 1.2.1.38). Genes: argC (G5V65_14255, A0A6M1UAK4)
  N-acetyl-L-glutamate 5-semialdehyde + phosphate + NADP(+) = N-acetyl-L-glutamyl 5-phosphate + NADPH + H(+) [RHEA:21588]
Step 4 of 4: acetylornithine transaminase (EC 2.6.1.11). Genes: argD (G5V65_13225, A0A6M1TUP9)
  N(2)-acetyl-L-ornithine + 2-oxoglutarate = N-acetyl-L-glutamate 5-semialdehyde + L-glutamate [RHEA:18049]

Sub-pathway: carbamoyl phosphate from bicarbonate
Step 1 of 1: carbamoyl-phosphate synthase (glutamine-hydrolyzing) (EC 6.3.5.5). Genes: carA (G5V65_03725, A0A6M1TXM1)
  hydrogencarbonate + L-glutamine + 2 ATP + H2O = carbamoyl phosphate + L-glutamate + 2 ADP + phosphate + 2 H(+) [RHEA:18633]
  L-glutamine + H2O = L-glutamate + NH4(+) [RHEA:15889]
Step 1 of 1: carbamoyl-phosphate synthase (glutamine-hydrolyzing) (EC 6.3.5.5); carbamoyl-phosphate synthase (ammonia) (EC 6.3.4.16). Genes: carB (G5V65_13095, A0A6M1U689)
  hydrogencarbonate + L-glutamine + 2 ATP + H2O = carbamoyl phosphate + L-glutamate + 2 ADP + phosphate + 2 H(+) [RHEA:18633]
  hydrogencarbonate + NH4(+) + 2 ATP = carbamoyl phosphate + 2 ADP + phosphate + 2 H(+) [RHEA:18029]

Sub-pathway: L-arginine from L-ornithine and carbamoyl phosphate
Step 2 of 3: argininosuccinate synthase (EC 6.3.4.5). Genes: argG (G5V65_09695, A0A6M1TT08)
  L-citrulline + L-aspartate + ATP = 2-(N(omega)-L-arginino)succinate + AMP + diphosphate + H(+) [RHEA:10932]
Step 3 of 3: argininosuccinate lyase (EC 4.3.2.1). Genes: argH (G5V65_00600, A0A6M1TQQ9)
  2-(N(omega)-L-arginino)succinate = fumarate + L-arginine [RHEA:24020]

Pathway: L-arginine biosynthesis (amino-acid biosynthesis) in Paragemmobacter kunshanensis.
